2763657.3 (emmamglass/ProbioticsAndWomensHealth): Chloroalkane and chloroalkene degradation
Organism: Congzhengia minquanensis
5 reactions and 5 genes.
The model file names no subsystems; reactions are grouped by the subsystem or pathway that their identifiers have in BiGG, VMH, KEGG or MetaCyc, so a group may be only a fragment of its pathway.
Identifiers like dia:Dtpsy_1592 are KEGG genes, often of other species, which seem to stand in for this genome's matching genes.

- cis-1,3-Dichloropropene + H2O ⇌ cis-3-Chloro-2-propene-1-ol + H+ + Cl- in the cytosol. cis-1,3-Dichloropropene chlorohydrolase (EC 3.8.1.5), encoded by dia:Dtpsy_1592.
- Dutch liquid + H2O ⇌ 2-Chloroethanol + H+ + Cl- in the cytosol. 1,2-Dichloroethane halidohydrolase (EC 3.8.1.5), encoded by dia:Dtpsy_1592.
- trans-1,3-Dichloropropene + H2O ⇌ trans-3-Chloro-2-propene-1-ol + H+ + Cl- in the cytosol. trans-1,3-Dichloropropene chlorohydrolase (EC 3.8.1.5), encoded by dia:Dtpsy_1592.
- NAD + cis-3-Chloro-2-propene-1-ol ⇌ cis-3-Chloroallyl aldehyde + NADH + H+ in the cytosol. cis-3-Chloro-2-propene-1-ol:NAD+ oxidoreductase (EC 1.1.1.1), encoded by sbu:SpiBuddy_2716 or cth:Cthe_0423 or rpb:RPB_1148.
- Ethyne + H2O + ATP + H+ + Reducedferredoxin ⇌ Ethylene + ADP + Phosphate + Oxidizedferredoxin in the cytosol. Reduced Ferredoxin:Acetylene Oxidoreductase (Atp-Hydrolysing) (EC 1.18.6.1), encoded by roc:HF520_04235.

Genes: dia:Dtpsy_1592, sbu:SpiBuddy_2716, cth:Cthe_0423, rpb:RPB_1148, roc:HF520_04235